Organism: Lactuca sativa
Source: MapMan bin assignment (PLAZA 5.0)

ATP-dependent phosphofructokinase (2):
Lsat_1_v5_gn_2_70500, Lsat_1_v5_gn_5_44641

Fructose-1,6-bisphosphate aldolase (3):
Lsat_1_v5_gn_2_78480, Lsat_1_v5_gn_4_15680, Lsat_1_v5_gn_8_41941

Triosephosphate isomerase (1):
Lsat_1_v5_gn_8_125881

Glyceraldehyde 3-phosphate dehydrogenase (1):
Lsat_1_v5_gn_7_110780

Phosphoglycerate kinase (1):
Lsat_1_v5_gn_7_69401

Phosphoglycerate mutase (3):
Lsat_1_v5_gn_4_141480, Lsat_1_v5_gn_6_102220, Lsat_1_v5_gn_1_4200

Enolase (3):
Lsat_1_v5_gn_5_24101, Lsat_1_v5_gn_4_111601, Lsat_1_v5_gn_2_118500

Pyruvate kinase (5):
Lsat_1_v5_gn_2_133660, Lsat_1_v5_gn_5_68180, Lsat_1_v5_gn_6_89461, Lsat_1_v5_gn_7_16661, Lsat_1_v5_gn_7_84540

MapMan bin: Carbohydrate metabolism > plastidial glycolysis
Identifier: 3.12
Parent bin: Carbohydrate metabolism
Child terms with annotated genes: Carbohydrate metabolism > plastidial glycolysis > ATP-dependent phosphofructokinase (2); Carbohydrate metabolism > plastidial glycolysis > fructose-1,6-bisphosphate aldolase (3); Carbohydrate metabolism > plastidial glycolysis > triosephosphate isomerase (1); Carbohydrate metabolism > plastidial glycolysis > glyceraldehyde 3-phosphate dehydrogenase (1); Carbohydrate metabolism > plastidial glycolysis > phosphoglycerate kinase (1); Carbohydrate metabolism > plastidial glycolysis > phosphoglycerate mutase (3); Carbohydrate metabolism > plastidial glycolysis > enolase (3); Carbohydrate metabolism > plastidial glycolysis > pyruvate kinase (5)
